Glyoxylate cycle in Methylobacterium nodulans ORS 2060

Class: Carbohydrate metabolism. Proteins placed by automatic annotation (unreviewed entries).

Sub-pathway: (S)-malate from isocitrate
Step 2 of 2: malate synthase (EC 2.3.3.9). Genes: glcB (Mnod_0188, B8I9I0)
  glyoxylate + acetyl-CoA + H2O = (S)-malate + CoA + H(+) [RHEA:18181]
